Organism: Aequoribacter fuscus IMCC3088, genome GCF_009910365.1 (Gammaproteobacteria); 5 of 6 orthologous groups of one pathway present.

- GlnA, Glutamine synthetase (COG0174; EC 6.3.1.2): EYZ66_RS02245 (WP_009574455.1, 446 aa), EYZ66_RS12365 (WP_009575943.1, 468 aa), EYZ66_RS13845 (WP_009574370.1, 450 aa)
  L-glutamate + NH4(+) + ATP = L-glutamine + ADP + phosphate + H(+)
- GltB1, Glutamate synthase domain 1 (COG0067; EC 1.4.1.13): EYZ66_RS13195 (WP_009575019.1, 1483 aa)
  2 L-glutamate + NADP(+) = L-glutamine + 2-oxoglutarate + NADPH + H(+)
- GltB2, Glutamate synthase domain 2 (COG0069; EC 1.4.1.13): EYZ66_RS13195 (WP_009575019.1, 1483 aa)
  2 L-glutamate + NADP(+) = L-glutamine + 2-oxoglutarate + NADPH + H(+)
- GltB3, Glutamate synthase domain 3 (COG0070; EC 1.4.1.13): EYZ66_RS13195 (WP_009575019.1, 1483 aa)
  2 L-glutamate + NADP(+) = L-glutamine + 2-oxoglutarate + NADPH + H(+)
- GltD, NADPH-dependent glutamate synthase small chain (COG0493; EC 1.4.1.13): EYZ66_RS03685 (WP_009574698.1, 677 aa), EYZ66_RS05570 (WP_040816989.1, 593 aa), EYZ66_RS13190 (WP_009575020.1, 473 aa)
  2 L-glutamate + NADP(+) = L-glutamine + 2-oxoglutarate + NADPH + H(+)
Not found in this genome: GdhA (COG0334)

Pathway or system: Glutamine biosynthesis.
